A KEGG organism pathway
Organism: Adhaeribacter radiodurans (Prokaryotes > Bacteria > Bacteroidota > Adhaeribacter)
Projected from a reference pathway through KEGG orthologs, so not all of it need apply to this organism.

Genes:
eno (HUW48_20400): phosphopyruvate hydratase [K01689; EC 4.2.1.11]
pnp (HUW48_10340): polyribonucleotide nucleotidyltransferase [K00962; EC 2.7.7.8]
HUW48_19455: DEAD/DEAH box helicase [K11927; EC 5.6.2.7]
HUW48_20910: DEAD/DEAH box helicase [K11927; EC 5.6.2.7]
HUW48_26070: DEAD/DEAH box helicase [K11927; EC 5.6.2.7]
rnr (HUW48_25050): ribonuclease R [K12573; EC 3.1.13.1]
HUW48_10685: DEAD/DEAH box helicase [K05592; EC 5.6.2.7]
recQ (HUW48_01855): DNA helicase RecQ [K03654; EC 5.6.2.4]
recQ (HUW48_10745): DNA helicase RecQ [K03654; EC 5.6.2.4]
HUW48_15700: RecQ family ATP-dependent DNA helicase [K03654; EC 5.6.2.4]
rho (HUW48_13040): transcription termination factor Rho [K03628]
rny (HUW48_04400): ribonuclease Y [K18682; EC 3.1.-.-]
pfkA (HUW48_17645): 6-phosphofructokinase [K00850; EC 2.7.1.11]
dnaK (HUW48_01740): molecular chaperone DnaK [K04043]
groL (HUW48_09625): chaperonin GroEL [K04077; EC 5.6.1.7]
ppk1 (HUW48_16050): polyphosphate kinase 1 [K00937; EC 2.7.4.1]
ppk1 (HUW48_18625): polyphosphate kinase 1 [K00937; EC 2.7.4.1]
HUW48_07600: HD domain-containing protein [K00974; EC 2.7.7.72, 3.1.3.-, 3.1.4.-]

Name of this pathway: RNA degradation - Adhaeribacter radiodurans
KEGG pathway add03018
Class: Genetic Information Processing > Folding, sorting and degradation

The correct processing, quality control and turnover of cellular RNA molecules are critical to many aspects in the expression of genetic information. In eukaryotes, two major pathways of mRNA decay exist and both pathways are initiated by poly(A) shortening of the mRNA. In the 5' to 3' pathway, this is followed by decapping which then permits the 5' to 3' exonucleolytic degradation of transcripts. In the 3' to 5' pathway, the exosome, a large multisubunit complex, plays a key role. The exosome exists in archaeal cells, too. In bacteria, endoribonuclease E, a key enzyme involved in RNA decay and processing, organizes a protein complex called degradosome. RNase E or R interacts with the phosphate-dependent exoribonuclease polynucleotide phosphorylase, DEAD-box helicases, and additional factors in the RNA-degrading complex.
